RNA processing > pre-mRNA splicing > U6-associated LSm accessory ribonucleoprotein complex > component LSm6
Populus trichocarpa, MapMan bin assignment (PLAZA 5.0)

Identifier: 16.2.3.6
Parent bin: RNA processing > pre-mRNA splicing > U6-associated LSm accessory ribonucleoprotein complex

Genes assigned to this bin (2):
- LOC7464596 (sm-like protein LSM36B)
- LOC7472468 (sm-like protein LSM36B)
